A KEGG organism pathway
Organism: Nonlabens marinus (Prokaryotes > Bacteria > Bacteroidota > Nonlabens)
Projected from a reference pathway through KEGG orthologs, so not all of it need apply to this organism.
Only part of this genome's gene assignments is listed here.

## Genes
NMS_2190: 6-phosphofructokinase 1 [K00850; EC 2.7.1.11]
NMS_1297: polyribonucleotide nucleotidyltransferase [K00962; EC 2.7.7.8]
NMS_0208: enolase 1/2/3 [K01689; EC 4.2.1.11]
NMS_1538: transcription termination factor Rho [K03628]
NMS_1767: ATP-dependent DNA helicase RecQ [K03654; EC 5.6.2.4]
NMS_2458: ATP-dependent DNA helicase RecS [K03654; EC 5.6.2.4]
NMS_2398: molecular chaperone DnaK [K04043]
NMS_1362: chaperonin GroEL [K04077; EC 5.6.1.7]
NMS_2004: ATP-dependent RNA helicase DeaD [K05592; EC 5.6.2.7]
NMS_0818: 3'-to-5' exoribonuclease RNase R [K12573; EC 3.1.13.1]
NMS_1601: ribonucrease Y [K18682; EC 3.1.-.-]

The pathway described above: RNA degradation - Nonlabens marinus
KEGG pathway nmf03018
Class: Genetic Information Processing > Folding, sorting and degradation
